Organism: Miscanthus sinensis
Source: MsinensisCyc enzyme list, placed on PMN pathways by enzyme name (computationally predicted pathway/genome database)

Reaction steps:
1. (2S)-naringenin + NADPH + H+ => apiforol + NADP+ (EC 1.1.1.234)
   enzyme: naringenin 4-reductase, encoded by MisinT273000, MisinT047600
2. apiforol + 2-oxoglutarate + dioxygen => apigeninidin + succinate + CO2 + 2 H2O (EC 1.14.20.-)
   no enzyme is linked to this step in the database
3. UDP-α-D-glucose + apigeninidin => apigeninidin 5-O-glucoside + UDP + H+ (EC 2.4.1.-)
   enzyme: apigeninidin 5-O-glucosyltransferase, encoded by Misin07G155800, Misin16G204600, Misin16G204800, Misin02G338600, MisinT580300, Misin07G257000, Misin06G256100, Misin15G153000, Misin05G244600, Misin15G160200, Misin19G052300, Misin04G123100, Misin04G029100, Misin04G320800, Misin03G130200, Misin04G294900, Misin04G145300, Misin14G133800, MisinT277200, Misin14G140900, Misin14G141100, MisinT416900, Misin09G070000, Misin03G271100, Misin06G256700, Misin03G271500, Misin17G209100, Misin09G069900, Misin07G184600, Misin03G328200, Misin17G209400, Misin17G209500, Misin07G115600, Misin17G209000, Misin16G204700, Misin16G084200, Misin16G204400

Genes (39): MisinT273000, MisinT047600, Misin07G155800, Misin16G204600, Misin16G204800, Misin02G338600, MisinT580300, Misin07G257000, Misin06G256100, Misin15G153000, Misin05G244600, Misin15G160200, Misin19G052300, Misin04G123100, Misin04G029100, Misin04G320800, Misin03G130200, Misin04G294900, Misin04G145300, Misin14G133800, MisinT277200, Misin14G140900, Misin14G141100, MisinT416900, Misin09G070000, Misin03G271100, Misin06G256700, Misin03G271500, Misin17G209100, Misin09G069900, Misin07G184600, Misin03G328200, Misin17G209400, Misin17G209500, Misin07G115600, Misin17G209000, Misin16G204700, Misin16G084200, Misin16G204400

Pathway name: apigeninidin 5-O-glucoside biosynthesis

Identifier: PWY-7253
Pathway class: Anthocyanin Biosynthesis
Linked pathways: (2S)-naringenin -> luteolin biosynthesis
Expected taxonomic range: Viridiplantae
Expected taxonomic range: Viridiplantae
References: PMID 11402179, 15944692, 16832053, 12667486, 20458497

Summary (from the reference record of this pathway):
Anthocyanins can be divided in two groups, the common 3-hydroxyanthocyanins which bear a hydroxyl group at the 3-position of the C-ring and the rare 3-deoxyanthocyanidins which are lacking this hydroxyl group. 3-Deoxyanthocyanidins are found mostly in mosses and ferns and have been reported in higher plants especially in the New World angiosperm families Gesneriaceae and Bignoniaceae and some members of the Poaceae such as maize, sorghum and sugarcane. In the highly developed Gesneriaceae species the 3-deoxyanthocyanidins are mostly involved in providing orange-red to scarlet flower colors which have been discussed as attractants for bird pollinators. In addition, they are known to be induced as phytoalexins in response to pathogenic attacks in apple and sorghum [PMID 12667486]. The occurrence of the 3-deoxyanthocyanidins apigeninidin (this pathway) and luteolinidin has been reported from petals of Sinningia cardinalis and silk tissue of maize. Both 3-deoxyanthocyanidins are precursors to the corresponding 5-O-glucosides, i.e. apigeninidin 5-O-glucoside (this pathway) and luteolinidin 5-O-glucoside (see luteolinidin 5-O-glucoside biosynthesis) and the polymerized phlobaphenes in maize [PMID 11402179]. The first committed step of the pathway is the reduction of the respective flavanones forming flavan 4-ols. The structures of the flavan 4-ols have been questioned and a retrodihydrochalcone structure (2,4,4',6-tetrahydroxydihydrochalcone) proposed instead. However, further research is needed to address this question in more detail. Naringenin is the flavanone that starts the apigeninidin 5-O-glucoside biosynthesis. The flavanone 4-reductase catalyzing this reaction has been purified and characterized from Sinningia and maize. It could be demonstrated that the enzyme had a dual activity as it also accepted dihydroflavonols, hence acted as dihydroflavonol 4-reductase (DFR)/flavanone 4-reductase (FNR). The formation of 3-deoxyanthocyanins is influenced by the activity of the flavonoid 3-hydroxylase (F3H), an enzyme involved in the formation of 3-hydroxyanthocyanins, which also competes for the available flavanones. Is the F3H inhibited, e.g in prohexadione-calcium treated Malus [PMID 12667486] or naturally absent or suppressed in certain genotypes the flavanone 4-reductase directs the substrate flow towards the 3-deoxyanthocyanin biosynthesis as no flavan-3,4-diols are available for the dihydroflavonol 4-reductase to act on. The specific anthocyanidin synthase activity which converts the flavanones (here apiforol) to the 3-deoxyanthocyanidins, i.e. apigeninidin has been shown to be expressed in petals of Sinningia but has not yet been purified and characterized. The final step in the pathway is the formation of the 5-O-glucosides which is catalyzed by the 3-deoxyanthocyanin 5-Oglucosyltransferase. This enzyme has been identified and biochemically characterized in petals of Sinningia cardinalis and shown to be very specific for the 3-deoxyanthocyanidins luteolinidin and apigeninidin (this pathway) because it did not accept any other flavonoid substrates (flavonols, flavones, flavanones, 3-hydroxyanthocyanidins) [PMID 20458497]. It has been classified as an UGT88 enzyme, a phylogenetic clade which involves anthocyanidin 5,3-O-glycosyltransferase (see rose anthocyanin biosynthesis I (via cyanidin 5-O-β-D-glucoside)) [PMID 15944692] and chalcone 4'-O-glucosyltransferase (see aurone biosynthesis) [PMID 16832053].
